Organism: Vanilla planifolia
Source: MapMan bin assignment (PLAZA 5.0)

Genes assigned to this bin (1):
- HPP92_001922

MapMan bin: Nucleotide metabolism > purines > ribonucleotide (RN) anabolism > aminoimidazole RN synthase
Identifier: 6.1.1.5
Parent bin: Nucleotide metabolism > purines > ribonucleotide (RN) anabolism
